Ubiquinone biosynthesis in Alcanivorax nanhaiticus

Class: Cofactor biosynthesis. Proteins placed by automatic annotation (unreviewed entries).

Member: chorismate lyase (EC 4.1.3.40). Genes: ubiC (Y5S_02962, A0A095UMK9)
  chorismate = 4-hydroxybenzoate + pyruvate [RHEA:16505]
Member: 4-hydroxybenzoate polyprenyltransferase (EC 2.5.1.39). Genes: ubiA (Y5S_02963, A0A095SGL7)
  all-trans-octaprenyl diphosphate + 4-hydroxybenzoate = 4-hydroxy-3-(all-trans-octaprenyl)benzoate + diphosphate [RHEA:27782]
Member: 2-methoxy-6-polyprenyl-1,4-benzoquinol methylase (EC 2.1.1.201); demethylmenaquinone methyltransferase (EC 2.1.1.163). Genes: ubiE (Y5S_02396, A0A095SI62)
  a 2-methoxy-6-(all-trans-polyprenyl)benzene-1,4-diol + S-adenosyl-L-methionine = a 5-methoxy-2-methyl-3-(all-trans-polyprenyl)benzene-1,4-diol + S-adenosyl-L-homocysteine + H(+) [RHEA:28286]
  a 2-demethylmenaquinol + S-adenosyl-L-methionine = a menaquinol + S-adenosyl-L-homocysteine + H(+) [RHEA:42640]
Member: 4-hydroxy-3-polyprenylbenzoate decarboxylase (EC 4.1.1.98). Genes: ubiD (Y5S_01601, A0A095SKU1)
  a 4-hydroxy-3-(all-trans-polyprenyl)benzoate + H(+) = a 2-(all-trans-polyprenyl)phenol + CO2 [RHEA:41680]
Member: 3-demethylubiquinol 3-O-methyltransferase (EC 2.1.1.64); 2-polyprenyl-6-hydroxyphenol methylase (EC 2.1.1.222). Genes: ubiG (Y5S_02783, A0A095UND6)
  a 3-demethylubiquinol + S-adenosyl-L-methionine = a ubiquinol + S-adenosyl-L-homocysteine + H(+) [RHEA:44380]
  a 3-(all-trans-polyprenyl)benzene-1,2-diol + S-adenosyl-L-methionine = a 2-methoxy-6-(all-trans-polyprenyl)phenol + S-adenosyl-L-homocysteine + H(+) [RHEA:31411]
Member: 3-demethoxyubiquinol 3-hydroxylase (EC 1.14.99.60). Genes: coq7 (Y5S_02195, A0A095UPI7)
  a 5-methoxy-2-methyl-3-(all-trans-polyprenyl)benzene-1,4-diol + AH2 + O2 = a 3-demethylubiquinol + A + H2O [RHEA:50908]
Other members. Genes: ubiJ (Y5S_02397, A0A095SIC9), ubiK (Y5S_02082, A0A095SJ84), Y5S_01882 (A0A095SKV7), Y5S_01883 (A0A095UR28)
